ADP-L-glycero-beta-D-manno-heptose biosynthesis in Thalassolituus oleivorans MIL-1

Class: Nucleotide-sugar biosynthesis. Proteins placed by automatic annotation (unreviewed entries).

Sub-pathway: ADP-L-glycero-beta-D-manno-heptose from D-glycero-beta-D-manno-heptose 7-phosphate
Step 1 of 4: D-glycero-beta-D-manno-heptose-7-phosphate kinase (EC 2.7.1.167); D-glycero-beta-D-manno-heptose 1-phosphate adenylyltransferase (EC 2.7.7.70). Genes: hldE (TOL_0035, M5DY89)
  D-glycero-beta-D-manno-heptose 7-phosphate + ATP = D-glycero-beta-D-manno-heptose 1,7-bisphosphate + ADP + H(+) [RHEA:27473]
  D-glycero-beta-D-manno-heptose 1-phosphate + ATP + H(+) = ADP-D-glycero-beta-D-manno-heptose + diphosphate [RHEA:27465]
Step 4 of 4: ADP-glyceromanno-heptose 6-epimerase (EC 5.1.3.20). Genes: hldD (TOL_0036, M5DL61)
  ADP-D-glycero-beta-D-manno-heptose = ADP-L-glycero-beta-D-manno-heptose [RHEA:17577]
